# Lysosome - Martelella endophytica
KEGG pathway mey04142
Organism: Martelella endophytica (Prokaryotes > Bacteria > Alphaproteobacteria > Martelella)
The steps and any description are KEGG's general ones. This genome's genes are matched to them by orthology.
Class: Cellular Processes > Transport and catabolism

Genes
TM49_06260: sulfatase modifying factor 1 (C-alpha-formyglycine-generating enzyme 1) [K13444; EC 1.8.3.7]
TM49_09895: alpha-L-fucosidase [K01206; EC 3.2.1.51]
TM49_12675: beta-N-acetylhexosaminidase [K12373; EC 3.2.1.52]
